# Virion - Herpesvirus - Capricornis sumatraensis (Sumatran serow)
KEGG pathway csum03266
Organism: Capricornis sumatraensis (Sumatran serow) (Eukaryotes > Animals > Mammals > Artiodactyla)
The steps and any description are KEGG's general ones. This genome's genes are matched to them by orthology.
Class: Genetic Information Processing > Information processing in viruses

[Genes]
IDE (138070451): insulysin [K01408; EC 3.4.24.56]
NECTIN1 (138092935): poliovirus receptor-related protein 1 [K06081]
ITGA5 (138077769): integrin alpha 5 [K06484]
ITGB3 (138083664): integrin beta 3 [K06493]
NECTIN2 (138095835): poliovirus receptor-related protein 2 [K06531]
IGF2R (138089516): insulin-like growth factor 2 receptor [K06564]
